D-ribose degradation in Crenobacter intestini

Class: Carbohydrate metabolism. Proteins placed by automatic annotation (unreviewed entries).

Sub-pathway: D-ribose 5-phosphate from beta-D-ribopyranose
Step 1 of 2: D-ribose pyranase (EC 5.4.99.62). Genes: rbsD (E5K04_09775, A0A4T0UTJ8)
  beta-D-ribopyranose = beta-D-ribofuranose [RHEA:25432]
Step 2 of 2: ribokinase (EC 2.7.1.15). Genes: rbsK (E5K04_09770, A0A4T0UST9)
  D-ribose + ATP = D-ribose 5-phosphate + ADP + H(+) [RHEA:13697]
